Pathway: Fanconi anemia pathway - Myxocyprinus asiaticus (Chinese sucker)
KEGG pathway masi03460
Organism: Myxocyprinus asiaticus (Chinese sucker) (Eukaryotes > Animals > Fishes > Cypriniformes)
Projected from a reference pathway through KEGG orthologs, so not all of it need apply to this organism.
Class: Genetic Information Processing > Replication and repair

Interactions and regulation (reference wiring, genes placed by orthology):
Key: -> activation, -| inhibition, => induced expression, =| repressed expression, --- binding, -+- dissociation, ..> indirect effect, -/- lost interaction, ... state change.
The complex of atrip/127439039 [ATRIP] + atr phosphorylates fancm, fanca, fancg and 127437693 [FANCI]
fancm --- 127435735 [FAAP24]/127437474 [FAAP24]; cenpx/127445669 [APITD1]/127449440 [APITD1]
127435735 [FAAP24]/127437474 [FAAP24] --- telo2
telo2 -> atr
the complex of 127445812 [USP1]/127448866 [USP1] + 127431913 [WDR48] group (127431913 [WDR48], 127434617 [WDR48], 127441546 [WDR48], 127443147 [WDR48]) -| fancl
The complex of fancm + fancg + fancl + 127427045 [FAAP100] + fanca + ube2t + cenpx/127445669 [APITD1]/127449440 [APITD1] + fancc + 127435735 [FAAP24]/127437474 [FAAP24] + hes1 group (hes1, 127419009 [HES1], 127419694 [HES1], 127441069 [HES1], 127441976 [HES1], 127448736 [HES1]) + 127424106 [FANCE] + 127436307 [FANCF] ubiquitinates 127437693 [FANCI] and fancd2
fancd2 -> brca2/127422162 [BRCA2]; fan1
brca2/127422162 [BRCA2] -> 127409705 [RAD51]/127415683 [RAD51]
fan1 -> the complex of mlh1 + pms2
the complex of 127455697 [BLM] + rmi1 + rmi2 + top3b/127450139 [TOP3] --- fancm; rpa1 group (rpa1, rpa3, 127430263 [RFA1], 127452646 [RFA2], 127454418 [RFA2], 127420953 [RPA3])
brip1 --- the complex of palb2 + brca2/127422162 [BRCA2]
brip1 -> the complex of mlh1 + pms2
the complex of palb2 + brca2/127422162 [BRCA2] -> rad51c

Genes:
127415765: DNA polymerase zeta catalytic subunit-like isoform X1 [K02350; EC 2.7.7.7]
rev3l (127456730): DNA polymerase zeta catalytic subunit [K02350; EC 2.7.7.7]
top3b (127418208): DNA topoisomerase 3-beta-1 [K03165; EC 5.6.2.1]
127450139: DNA topoisomerase 3-alpha-like isoform X1 [K03165; EC 5.6.2.1]
polh (127413925): DNA polymerase eta isoform X1 [K03509; EC 2.7.7.7]
poli (127432342): DNA polymerase iota [K03510; EC 2.7.7.7]
polk (127428632): DNA polymerase kappa [K03511; EC 2.7.7.7]
127434591: DNA polymerase kappa-like [K03511; EC 2.7.7.7]
127447528: DNA repair protein REV1-like [K03515; EC 2.7.7.-]
127447938: DNA repair protein REV1-like isoform X1 [K03515; EC 2.7.7.-]
127409705: DNA repair protein RAD51 homolog A [K04482]
127415683: DNA repair protein RAD51 homolog 1-like [K04482]
127419009: transcription factor HES-4-B-like [K06054]
127419694: transcription factor HES-4-B-like [K06054]
127441069: transcription factor HES-1-like [K06054]
127441976: transcription factor HES-1-like [K06054]
hes1 (127446128): hairy-related 6 [K06054]
127448736: transcription factor HES-1-like [K06054]
atr (127440533): serine/threonine-protein kinase ATR isoform X1 [K06640; EC 2.7.11.1]
rpa1 (127422532): replication protein A 70 kDa DNA-binding subunit [K07466]
127430263: replication protein A 70 kDa DNA-binding subunit-like isoform X1 [K07466]
mlh1 (127414212): DNA mismatch repair protein Mlh1 [K08734]
127422162: LOW QUALITY PROTEIN: breast cancer type 2 susceptibility protein homolog [K08775]
brca2 (127429461): breast cancer type 2 susceptibility protein isoform X1 [K08775]
127413506: crossover junction endonuclease MUS81-like isoform X1 [K08991; EC 3.1.22.-]
127445049: crossover junction endonuclease MUS81-like isoform X1 [K08991; EC 3.1.22.-]
127439078: structure-specific endonuclease subunit SLX4-like isoform X1 [K10484]
fancl (127411841): E3 ubiquitin-protein ligase FANCL isoform X1 [K10606; EC 2.3.2.27]
127452646: replication protein A 32 kDa subunit-like [K10739]
127454418: replication protein A 32 kDa subunit-like isoform X1 [K10739]
127420953: replication protein A 14 kDa subunit-like [K10740]
rpa3 (127424932): replication protein A 14 kDa subunit [K10740]
ercc4 (127426721): DNA repair endonuclease XPF [K10848; EC 3.1.-.-]
ercc1 (127447486): DNA excision repair protein ERCC-1 [K10849]
127447835: DNA excision repair protein ERCC-1-like isoform X1 [K10849]
pms2 (127427174): mismatch repair endonuclease PMS2 [K10858]
rad51c (127432909): DNA repair protein RAD51 homolog 3 isoform X1 [K10870]
eme1 (127422824): crossover junction endonuclease EME1 [K10882; EC 3.1.22.-]
fanca (127435763): Fanconi anemia group A protein isoform X1 [K10888]
fancc (127414924): Fanconi anemia group C protein isoform X1 [K10890]
fancd2 (127449519): Fanconi anemia group D2 protein isoform X1 [K10891]
127424106: Fanconi anemia group E protein-like isoform X1 [K10892]
127436307: Fanconi anemia group F protein-like [K10893]
fancg (127434441): Fanconi anemia group G protein isoform X1 [K10894]
127437693: Fanconi anemia group I protein-like [K10895]
fancm (127455159): Fanconi anemia group M protein isoform X1 [K10896]
palb2 (127443827): partner and localizer of BRCA2 [K10897]
127435735: Fanconi anemia core complex-associated protein 24-like [K10898]
127437474: Fanconi anemia core complex-associated protein 24-like isoform X1 [K10898]
127455697: recQ-like DNA helicase BLM [K10901; EC 5.6.2.4]
atrip (127438552): ATR-interacting protein [K10905]
127439039: ATR-interacting protein-like [K10905]
rmi1 (127424669): recQ-mediated genome instability protein 1 [K10990]
127427045: Fanconi anemia core complex-associated protein 100-like isoform X1 [K10993]
telo2 (127431545): telomere length regulation protein TEL2 homolog [K11137]
127445669: centromere protein S-like [K11511]
127449440: centromere protein S-like [K11511]
127445812: ubiquitin carboxyl-terminal hydrolase 1-like isoform X1 [K11832; EC 3.4.19.12]
127448866: ubiquitin carboxyl-terminal hydrolase 1-like [K11832; EC 3.4.19.12]
ube2t (127418952): ubiquitin-conjugating enzyme E2 T [K13960; EC 2.3.2.23]
slx1b (127412495): structure-specific endonuclease subunit SLX1 [K15078; EC 3.6.1.-]
cenpx (127450429): centromere protein X [K15360]
127431913: WD repeat-containing protein 48-like isoform X1 [K15361]
127434617: WD repeat-containing protein 48 isoform X1 [K15361]
127441546: WD repeat-containing protein 48 isoform X1 [K15361]
127443147: WD repeat-containing protein 48-like [K15361]
brip1 (127422042): Fanconi anemia group J protein isoform X1 [K15362; EC 5.6.2.3]
fan1 (127417320): fanconi-associated nuclease 1 [K15363; EC 3.1.21.-, 3.1.4.1]
rmi2 (127452083): recQ-mediated genome instability protein 2 [K15365]
127429190: DNA polymerase nu-like [K16618; EC 2.7.7.7]
